Cell cycle organisation > DNA replication > preinitiation
Brassica rapa, MapMan bin assignment (PLAZA 5.0)

Identifier: 13.2.1
Parent bin: Cell cycle organisation > DNA replication
Child terms with annotated genes: Cell cycle organisation > DNA replication > preinitiation > origin recognition complex (11); Cell cycle organisation > DNA replication > preinitiation > MCM replicative DNA helicase complex (12); Cell cycle organisation > DNA replication > preinitiation > helicase auxiliary factor (CDT1) (4); Cell cycle organisation > DNA replication > preinitiation > helicase loading factor (CDC6) (2); Cell cycle organisation > DNA replication > preinitiation > DNA topoisomerase (TOP1) (2); Cell cycle organisation > DNA replication > preinitiation > DNA topoisomerase (TOP2) (1); Cell cycle organisation > DNA replication > preinitiation > chromatin stabilizing factor (TSK) (1)

Cell cycle organisation > DNA replication > preinitiation > origin recognition complex (11):
- BraA02t08176Z
- BraA03t14352Z
- BraA05t19805Z
- BraA06t27339Z
- BraA07t29988Z
- BraA08t34696Z
- BraA09t38238Z
- BraA09t39524Z
- BraA09t40177Z
- BraA09t40455Z
- BraA10t44315Z

Cell cycle organisation > DNA replication > preinitiation > MCM replicative DNA helicase complex (12):
BraA02t08002Z, BraA03t12307Z, BraA03t13606Z, BraA03t13715Z, BraA04t18557Z, BraA05t19176Z, BraA06t27467Z, BraA06t27577Z, BraA08t32632Z, BraA09t35812Z, BraA09t35937Z, BraSC36t46098Z

Cell cycle organisation > DNA replication > preinitiation > helicase auxiliary factor (CDT1) (4):
BraA03t11020Z, BraA04t16222Z, BraA05t20376Z, BraA04t16223Z

Cell cycle organisation > DNA replication > preinitiation > helicase loading factor (CDC6) (2):
BraA10t42845Z, BraA03t11830Z

Cell cycle organisation > DNA replication > preinitiation > DNA topoisomerase (TOP1) (2):
BraA02t06039Z, BraA10t43348Z

Cell cycle organisation > DNA replication > preinitiation > DNA topoisomerase (TOP2) (1):
BraA01t00849Z

Cell cycle organisation > DNA replication > preinitiation > chromatin stabilizing factor (TSK) (1):
BraA05t21931Z
